AGORA2 Pasteurella caecimuris NM44 TS2 9: ROS detoxification
Organism: Pasteurella caecimuris NM44 TS2 9
3 reactions and 4 genes.
Reactions are grouped by the subsystem they have in other AGORA2 strains.

- 2 H+ + 2 superoxide → Hydrogen peroxide + O2 in the cytoplasm. Superoxide Dismutase (EC 1.15.1.1), encoded by Pasteurella_caecimuris_NM44_TS2_9__.RAST.CDS.36 or Pasteurella_caecimuris_NM44_TS2_9__.RAST.CDS.1374. KEGG R00275; MetaNetX MNXR104498.
- Hydrogen peroxide + Reduced thioredoxin → 2 H2O + Oxidized thioredoxin in the cytoplasm. hydrogen peroxide reductase (thioredoxin) (EC 1.11.1.7), encoded by Pasteurella_caecimuris_NM44_TS2_9__.RAST.CDS.1081. MetaNetX MNXR84323.
- 2 Hydrogen peroxide → 2 H2O + O2 in the cytoplasm. Hydrogen-Peroxide:Hydrogen-Peroxide Oxidoreductase Ec:1.11.1.6, encoded by Pasteurella_caecimuris_NM44_TS2_9__.RAST.CDS.1651. MetaNetX MNXR1045.

Genes: Pasteurella_caecimuris_NM44_TS2_9__.RAST.CDS.36, Pasteurella_caecimuris_NM44_TS2_9__.RAST.CDS.1374, Pasteurella_caecimuris_NM44_TS2_9__.RAST.CDS.1081, Pasteurella_caecimuris_NM44_TS2_9__.RAST.CDS.1651